One subsystem of EMBL GEMs Rhodopirellula maiorica SM1, a genome-scale metabolic model of Rhodopirellula maiorica SM1: 3 reactions and 5 genes.
The model file names no subsystems; reactions are grouped by the subsystem or pathway that their identifiers have in BiGG, VMH, KEGG or MetaCyc, so a group may be only a fragment of its pathway.

1. Tetrapeptide (LalaDgluMdapDala) transport via ABC system (periplasm)
   ATP [cytosol] + H2O [cytosol] + L-alanine-D-glutamate-meso-2,6-diaminoheptanedioate-D-alanine [periplasm] → L-alanine-D-glutamate-meso-2,6-diaminoheptanedioate-D-alanine [cytosol] + ADP [cytosol] + H+ [cytosol] + Phosphate [cytosol]
   Genes: WP_008697572.1 and WP_008697574.1 and WP_008697576.1 and WP_008697578.1 and WP_008697579.1

2. Tetrapeptide L,D-carboxypeptidase
   L-alanine-D-glutamate-meso-2,6-diaminoheptanedioate-D-alanine + H2O → L-alanine-D-glutamate-meso-2,6-diaminoheptanedioate + D-Alanine  (cytosol)

3. UDP-N-acetylmuramate:L-alanyl-gamma-D-glutamyl-meso-diaminopimelate ligase
   L-alanine-D-glutamate-meso-2,6-diaminoheptanedioate + ATP + UDP-N-acetylmuramate → ADP + H+ + Phosphate + UDP-N-acetylmuramoyl-L-alanyl-D-gamma-glutamyl-meso-2,6-diaminopimelate  (cytosol)

Genes: WP_008697572.1, WP_008697574.1, WP_008697576.1, WP_008697578.1, WP_008697579.1

Subsystem: Murein Recycling